Lipids in Legionella fairfieldensis ATCC 49588
Subsystem of EMBL GEMs Legionella fairfieldensis ATCC 49588, a genome-scale metabolic model of Legionella fairfieldensis ATCC 49588. It holds 6 reactions and 3 genes.
The model file names no subsystems; reactions are grouped by the subsystem or pathway that their identifiers have in BiGG, VMH, KEGG or MetaCyc, so a group may be only a fragment of its pathway.

1. Acetyl CoA C acyltransferase  decanoyl CoA (ACACT5r_1), EC 2.3.1.16
   Acetyl-CoA + Decanoyl CoA ⇌ 3-Oxododecanoyl-CoA + CoA  (cytosol)
   Genes: WP_028387920.1

2. Acetyl CoA C acyltransferase  dodecanoyl CoA (ACACT6r_1)
   Acetyl-CoA + Dodecanoyl CoA n C120CoA ⇌ 3-Oxotetradecanoyl-CoA + CoA  (cytosol)
   Genes: WP_028387920.1

3. Acyl CoA dehydrogenase  2 methylbutnoyl CoA (ACOAD20), EC 1.3.99.2
   O2 + 2 2-Methylbutanoyl-CoA → 2 H2O + 2 Trans-2-Methylbut-2-enoyl-CoA  (cytosol)

4. Acyl CoA dehydrogenase  decanoyl CoA (ACOAD4_1), EC 1.1.1, 1.3.99.3
   NAD+ + Decanoyl CoA ⇌ Trans-Dec-2-enoyl-CoA + H+ + NADH  (cytosol)
   Genes: WP_028389556.1

5. Acyl CoA dehydrogenase  dodecanoyl CoA (ACOAD5_1)
   NAD+ + Dodecanoyl CoA n C120CoA ⇌ H+ + NADH + Trans Dodec 2 enoyl CoA  (cytosol)
   Genes: WP_028389556.1

6. 3 hydroxyacyl CoA dehydrogenase (HACOADr)
   NAD+ + 3-Hydroxy-2-methylpropanoate → H+ + NADH + S Methylmalonate semialdehyde  (cytosol)
   Genes: WP_028387921.1